Glycolysis in Calypte anna

Class: Carbohydrate degradation. Proteins placed by automatic annotation (unreviewed entries).

Sub-pathway: D-glyceraldehyde 3-phosphate and glycerone phosphate from D-glucose
Step 1 of 4: hexokinase (EC 2.7.1.1); glucokinase (EC 2.7.1.2). Genes: N300_07707 (A0A091I970)
  D-glucose + ATP = D-glucose 6-phosphate + ADP + H(+) [RHEA:17825]
  a D-hexose + ATP = a D-hexose 6-phosphate + ADP + H(+) [RHEA:22740]
Step 1 of 4: hexokinase (EC 2.7.1.1); glucokinase (EC 2.7.1.2). Genes: N300_05472 (A0A091I1R9), N300_07706 (A0A091I5R9)
  D-glucose + ATP = D-glucose 6-phosphate + ADP + H(+) [RHEA:17825]
  a D-hexose + ATP = a D-hexose 6-phosphate + ADP + H(+) [RHEA:22740]
  D-fructose + ATP = D-fructose 6-phosphate + ADP + H(+) [RHEA:16125]
Step 1 of 4: hexokinase (EC 2.7.1.1); glucokinase (EC 2.7.1.2); mannokinase (EC 2.7.1.7). Genes: N300_13003 (A0A091IAW4)
  D-glucose + ATP = D-glucose 6-phosphate + ADP + H(+) [RHEA:17825]
  a D-hexose + ATP = a D-hexose 6-phosphate + ADP + H(+) [RHEA:22740]
  D-fructose + ATP = D-fructose 6-phosphate + ADP + H(+) [RHEA:16125]
  D-mannose + ATP = D-mannose 6-phosphate + ADP + H(+) [RHEA:11028]
Step 2 of 4: glucose-6-phosphate isomerase (EC 5.3.1.9). Genes: pgi (N300_03376, A0A091HVI8)
  alpha-D-glucose 6-phosphate = beta-D-fructose 6-phosphate [RHEA:11816]
Step 3 of 4: 6-phosphofructokinase (EC 2.7.1.11). Genes: N300_01900 (A0A091HR31), N300_13614 (A0A091IJS3), N300_14617 (A0A091J800)
  beta-D-fructose 6-phosphate + ATP = beta-D-fructose 1,6-bisphosphate + ADP + H(+) [RHEA:16109]
Step 4 of 4: fructose-bisphosphate aldolase (EC 4.1.2.13). Genes: N300_03493 (A0A091I333), N300_14657 (A0A091I617)
  beta-D-fructose 1,6-bisphosphate = D-glyceraldehyde 3-phosphate + dihydroxyacetone phosphate [RHEA:14729]

Sub-pathway: D-glyceraldehyde 3-phosphate from glycerone phosphate
Step 1 of 1: triose-phosphate isomerase (EC 5.3.1.1); methylglyoxal synthase (EC 4.2.3.3). Genes: N300_14133 (A0A091IZH7)
  D-glyceraldehyde 3-phosphate = dihydroxyacetone phosphate [RHEA:18585]
  dihydroxyacetone phosphate = methylglyoxal + phosphate [RHEA:17937]

Sub-pathway: pyruvate from D-glyceraldehyde 3-phosphate
Step 1 of 5: glyceraldehyde-3-phosphate dehydrogenase (phosphorylating) (EC 1.2.1.12); glyceraldehyde-3-phosphate dehydrogenase (NAD(P)(+)) (phosphorylating) (EC 1.2.1.59). Genes: N300_14152 (A0A091IZI7)
  D-glyceraldehyde 3-phosphate + phosphate + NAD(+) = (2R)-3-phospho-glyceroyl phosphate + NADH + H(+) [RHEA:10300]
  S-nitroso-L-cysteinyl-[GAPDH] + L-cysteinyl-[protein] = L-cysteinyl-[GAPDH] + S-nitroso-L-cysteinyl-[protein] [RHEA:66684]
Step 2 of 5: phosphoglycerate kinase (EC 2.7.2.3). Genes: N300_04640 (A0A091ILZ9)
  (2R)-3-phosphoglycerate + ATP = (2R)-3-phospho-glyceroyl phosphate + ADP [RHEA:14801]
Step 5 of 5: pyruvate kinase (EC 2.7.1.40). Genes: N300_03998 (A0A091HHE7)
  pyruvate + ATP = phosphoenolpyruvate + ADP + H(+) [RHEA:18157]

Not placed at a step:
Other members. Genes: N300_14131 (A0A091I8P8), N300_04593 (A0A091IE85)
